Pathway: Ribosome - Mycoplasmopsis californica ST-6
KEGG pathway mcr03010
Organism: Mycoplasmopsis californica ST-6 (Prokaryotes > Bacteria > Mycoplasmatota > Mycoplasmopsis)
Genes are placed on KEGG's reference pathway by orthology. The organism may not use every step.
Class: Genetic Information Processing > Translation

Genes
- rpsB (MCFN_01550): 30S ribosomal protein S2 [K02967]
- rpsC (MCFN_02390): 30S ribosomal protein S3 [K02982]
- rpsD (MCFN_01280): 30S ribosomal protein S4 [K02986]
- rpsE (MCFN_02335): 30S ribosomal protein S5 [K02988]
- rpsF (MCFN_02040): 30S ribosomal protein S6 [K02990]
- rpsG (MCFN_00495): 30S ribosomal protein S7 [K02992]
- rpsH (MCFN_02350): 30S ribosomal protein S8 [K02994]
- rpsI (MCFN_02895): 30S ribosomal protein S9 [K02996]
- rpsJ (MCFN_02425): 30S ribosomal protein S10 [K02946]
- rpsK (MCFN_01690): 30S ribosomal protein S11 [K02948]
- rpsL (MCFN_00490): 30S ribosomal protein S12 [K02950]
- rpsM (MCFN_01685): 30S ribosomal protein S13 [K02952]
- rpsN (MCFN_02355): 30S ribosomal protein S14 [K02954]
- rpsO (MCFN_01345): 30S ribosomal protein S15 [K02956]
- rpsP (MCFN_00265): 30S ribosomal protein S16 [K02959]
- rpsQ (MCFN_02375): 30S ribosomal protein S17 [K02961]
- rpsR (MCFN_02050): 30S ribosomal protein S18 [K02963]
- rpsS (MCFN_02400): 30S ribosomal protein S19 [K02965]
- rpsT (MCFN_03290): 30S ribosomal protein S20 [K02968]
- rplA (MCFN_03160): 50S ribosomal protein L1 [K02863]
- rplB (MCFN_02405): 50S ribosomal protein L2 [K02886]
- rplC (MCFN_02420): 50S ribosomal protein L3 [K02906]
- rplD (MCFN_02415): 50S ribosomal protein L4 [K02926]
- rplE (MCFN_02360): 50S ribosomal protein L5 [K02931]
- rplF (MCFN_02345): 50S ribosomal protein L6 [K02933]
- rplL (MCFN_00470): 50S ribosomal protein L7/L12 [K02935]
- rplI (MCFN_00895): 50S ribosomal protein L9 [K02939]
- rplJ (MCFN_00465): 50S ribosomal protein L10 [K02864]
- rplK (MCFN_03155): 50S ribosomal protein L11 [K02867]
- rplM (MCFN_02890): 50S ribosomal protein L13 [K02871]
- rplN (MCFN_02370): 50S ribosomal protein L14 [K02874]
- rplO (MCFN_02330): 50S ribosomal protein L15 [K02876]
- rplP (MCFN_02385): 50S ribosomal protein L16 [K02878]
- rplQ (MCFN_01700): 50S ribosomal protein L17 [K02879]
- rplR (MCFN_02340): 50S ribosomal protein L18 [K02881]
- rplS (MCFN_00275): 50S ribosomal protein L19 [K02884]
- rplT (MCFN_01720): 50S ribosomal protein L20 [K02887]
- rplU (MCFN_00835): 50S ribosomal protein L21 [K02888]
- rplV (MCFN_02395): 50S ribosomal protein L22 [K02890]
- rplW (MCFN_02410): 50S ribosomal protein L23 [K02892]
- rplX (MCFN_02365): 50S ribosomal protein L24 [K02895]
- rpmA (MCFN_00840): 50S ribosomal protein L27 [K02899]
- rpmB (MCFN_01020): 50S ribosomal protein L28 [K02902]
- rpmC (MCFN_02380): 50S ribosomal protein L29 [K02904]
- rpmE (MCFN_01285): 50S ribosomal protein L31 [K02909]
- rpmF (MCFN_01220): 50S ribosomal protein L32 [K02911]
- rpmG-2 (MCFN_02995): 50S ribosomal protein L33 [K02913]
- rpmG-1 (MCFN_00078): 50S ribosomal protein L33 [K02913]
- rpmI (MCFN_01725): 50S ribosomal protein L35 [K02916]
- rpmJ (MCFN_01680): 50S ribosomal protein L36 [K02919]
- rrs-1 (MCFN_02320): 16S ribosomal RNA [K01977]
- rrs-2 (MCFN_02500): 16S ribosomal RNA [K01977]
- rrl-1 (MCFN_02315): 23S ribosomal RNA [K01980]
- rrl-2 (MCFN_02495): 23S ribosomal RNA [K01980]
- rrf-2 (MCFN_00565): 5S ribosomal RNA [K01985]
- rrf-1 (MCFN_00550): 5S ribosomal RNA [K01985]
